EMBL GEMs Streptosporangium subroseum CGMCC 4 2132: Methylglyoxal Metabolism
Organism: Streptosporangium subroseum CGMCC 4 2132
4 reactions and 12 genes.
The model file names no subsystems; reactions are grouped by the subsystem or pathway that their identifiers have in BiGG, VMH, KEGG or MetaCyc, so a group may be only a fragment of its pathway.

1. Methylglyoxal synthase (MGSA), EC 4.2.3.3
   Dihydroxyacetone phosphate => Methylglyoxal + Phosphate  (cytosol)
   Genes: WP_089207658.1 (can also be spontaneous)

2. Aldose reductase (methylglyoxal) (ALR2), EC 1.1.1.-
   H+ + Methylglyoxal + NADPH => Acetol + NADP+  (cytosol)
   Genes: WP_089205632.1 or WP_089208787.1 or WP_089211097.1 or WP_089211158.1 or WP_089211601.1

3. Lactoylglutathione lyase (LGTHL), EC 4.4.1.5
   Reduced glutathione + Methylglyoxal => (R)-S-Lactoylglutathione  (cytosol)
   Genes: WP_089209355.1 or WP_089209548.1 or WP_089210930.1 or WP_089212004.1

4. Hydroxyacylglutathione hydrolase (GLYOX), EC 3.1.2.6
   H2O + (R)-S-Lactoylglutathione => Reduced glutathione + H+ + D-Lactate  (cytosol)
   Genes: WP_089209830.1 or WP_089212704.1